Pentose and glucuronate interconversions in Staphylococcus haemolyticus R1P1
Subsystem of AGORA2 Staphylococcus haemolyticus R1P1, a genome-scale metabolic model of Staphylococcus haemolyticus R1P1, version 2.01. It holds 14 reactions and 17 genes.

1. D-Arabinonate hydro-lyase
   D-Arabinonate <-> 2-Dehydro-3-deoxy-D-xylonate + Water  (cytosol)
   Genes: WP_016930601.1

2. L-arabinitol:NADP oxidoreductase, EC 1.1.1.21
   L-arabinitol + Nicotinamide adenine dinucleotide phosphate <-> L-arabinose + proton + Nicotinamide adenine dinucleotide phosphate - reduced  (cytosol)
   Genes: O5S_RS0104705 or O5S_RS0111290

3. L-arabinose isomerase, EC 5.3.1.4
   L-arabinose <-> L-Ribulose  (cytosol)
   Genes: EQ029_RS03910 [WP_011275202.1]

4. D ribose aldose ketose isomerase
   D-ribose <-> D-ribulose  (cytosol)
   Genes: O5S_RS0106680

5. L-Galactono-1,4-lactone:oxygen 3-oxidoreductase
   L-Galactono-1,4-lactone + O2 <-> L-ascorbate + Hydrogen peroxide + proton  (cytosol)
   Genes: hemY [WP_016931387.1]

6. ATP:D-galacturonate 1-phosphotransferase
   ATP + D-Galacturonate <-> ADP + D-Galacturonate 1-phosphate  (cytosol)
   Genes: udk [WP_011275606.1]

7. glucuronate isomerase (D-glucuronate), EC 5.3.1.12
   D-glucuronate <-> D-Fructuronate  (cytosol)
   Genes: uxaC [WP_016930956.1] or O5S_RS0105085

8. Mannonate oxidoreductase, EC 1.1.1.57
   D-Mannonate + Nicotinamide adenine dinucleotide <-> D-Fructuronate + proton + Nicotinamide adenine dinucleotide - reduced  (cytosol)
   Genes: O5S_RS0105095

9. glucuronate isomerase (D-galacturonate), EC 5.3.1.12
   D-Galacturonate <-> D-Tagaturonate  (cytosol)
   Genes: O5S_RS0105085 or uxaC [WP_016930956.1]

10. D-mannonate hydrolyase, EC 4.2.1.8
   D-Mannonate -> 2-Dehydro-3-deoxy-D-gluconate + Water  (cytosol)
   Genes: O5S_RS0105090 or uxuA [WP_011276886.1]

11. 2-dehydro-3-deoxygluconokinase, EC 2.7.1.178, 2.7.1.45
   2-Dehydro-3-deoxy-D-gluconate + ATP -> 2-Dehydro-3-deoxy-D-gluconate 6-phosphate + ADP + proton  (cytosol)
   Genes: O5S_RS0105075 or O5S_RS0108580

12. L-ribulose-5-phosphate 3-epimerase, EC 5.1.3.22, 5.-.-.-
   L-Ribulose 5-phosphate <-> L-Xylulose 5-phosphate  (cytosol)
   Genes: 1134914.3.390_38.peg

13. UDP-glucose 4,6-hydro-lyase (UDP-4-dehydro-6-deoxy-D-glucose-forming)
   UDPglucose <-> Water + UDP-4-dehydro-6-deoxy-D-glucose  (cytosol)
   Genes: uxuA [WP_011276886.1] or O5S_RS0105090

14. xylose isomerase, EC 5.3.1.5
   aldehydo-D-xylose <-> D-xylulose  (cytosol)
   Genes: EQ029_RS09330 [WP_011276255.1] or O5S_RS0108175

Genes: WP_016930601.1, O5S_RS0104705, O5S_RS0111290, EQ029_RS03910, O5S_RS0105075, O5S_RS0108580, O5S_RS0106680, hemY, udk, uxaC, O5S_RS0105085, O5S_RS0105095, O5S_RS0105090, uxuA, 1134914.3.390_38.peg, EQ029_RS09330, O5S_RS0108175